MapMan bin: Protein biosynthesis > ribosome biogenesis > large ribosomal subunit (LSU) > LSU processome > 60S ribosomal subunit cytoplasmic maturation > elongation-factor-like regulatory GTPase (Efl1)
Species: Zoysia japonica ssp. nagirizaki
Database: MapMan bin assignment (PLAZA 5.0)
Identifier: 17.1.2.2.3.4
Parent bin: Protein biosynthesis > ribosome biogenesis > large ribosomal subunit (LSU) > LSU processome > 60S ribosomal subunit cytoplasmic maturation

Genes assigned to this bin (1):
- Zjn_sc00019.1.g03550.1.sm.mk
